AGORA2 Bifidobacterium indicum LMG 11587 DSM 20214: Pentose phosphate pathway
Organism: Bifidobacterium indicum LMG 11587 DSM 20214
20 reactions and 16 genes.

1. Deoxyribokinase (DRBK), EC 2.7.1.15
   ATP + 2-deoxy-D-ribose -> 2-deoxy-D-ribose 5-phosphate(2-) + ADP + H+  (cytosol)
   Genes: BINDI_RS04060

2. 2-dehydro-3-deoxy-D-gluconate-6-phosphate (EDA_R), EC 4.1.2.14
   2-Dehydro-3-deoxy-D-gluconate 6-phosphate <-> Glyceraldehyde 3-phosphate + Pyruvate  (cytosol)
   Genes: BINDI_RS05725 and BINDI_RS05725

3. Transaldolase (TALA), EC 2.2.1.2
   Glyceraldehyde 3-phosphate + Sedoheptulose 7-phosphate <-> D-Erythrose 4-phosphate + D-Fructose 6-phosphate  (cytosol)
   Genes: BINDI_RS03345

4. Sedoheptulose 1,7-bisphosphate D-glyceraldehyde-3-phosphate-lyase (FBA3), EC 4.1.2.13
   Sedoheptulose 1,7-bisphosphate <-> Dihydroxyacetone phosphate + D-Erythrose 4-phosphate  (cytosol)
   Genes: BINDI_RS06850

5. Transketolase (TKT2), EC 2.2.1.1
   D-Erythrose 4-phosphate + D-xylulose 5-phosphate(2-) <-> D-Fructose 6-phosphate + Glyceraldehyde 3-phosphate  (cytosol)
   Genes: BINDI_RS03340

6. Transketolase (TKT1), EC 2.2.1.1
   alpha-D-Ribose 5-phosphate + D-xylulose 5-phosphate(2-) <-> Glyceraldehyde 3-phosphate + Sedoheptulose 7-phosphate  (cytosol)
   Genes: BINDI_RS03340

7. beta-D-Glucose-6-phosphateNADP+ 1-oxoreductase (G6PBDH), EC 1.1.1.49
   beta-D-glucose 6-phosphate + NADP+ <-> 6-phospho-D-glucono-1,5-lactone + H+ + NADPH  (cytosol)
   Genes: BINDI_RS00765

8. Glucose 6-Phosphate Dehydrogenase (G6PDH2r), EC 1.1.1.363, 1.1.1.49
   D-Glucose 6-phosphate + NADP+ <-> 6-phospho-D-glucono-1,5-lactone + H+ + NADPH  (cytosol)
   Genes: BINDI_RS00765

9. 6-Phosphogluconolactonase (PGL), EC 3.1.1.31
   6-phospho-D-glucono-1,5-lactone + H2O -> 6-Phospho-D-gluconate + H+  (cytosol)
   Genes: BINDI_RS00755

10. Phosphogluconate Dehydrogenase (GND), EC 1.1.1.351, 1.1.1.44
   6-Phospho-D-gluconate + NADP+ -> CO2 + NADPH + D-ribulose 5-phosphate(2-)  (cytosol)
   Genes: BINDI_RS00720 or BINDI_RS00690

11. Ribulose 5-Phosphate 3-Epimerase (RPE), EC 5.1.3.1
   D-ribulose 5-phosphate(2-) <-> D-xylulose 5-phosphate(2-)  (cytosol)
   Genes: BINDI_RS03005

12. D-Xylulose 5-phosphate D-glyceraldehyde-3-phosphate-lyase (XU5PG3PL), EC 4.1.2.22
   phosphate + D-xylulose 5-phosphate(2-) -> Acetyl phosphate + Glyceraldehyde 3-phosphate + H2O  (cytosol)
   Genes: BINDI_RS03760

13. Ribose-5-Phosphate Isomerase (RPI), EC 5.3.1.6
   alpha-D-Ribose 5-phosphate <-> D-ribulose 5-phosphate(2-)  (cytosol)
   Genes: BINDI_RS05405

14. phosphogluconate dehydrogenase, NAD-dependent (GND2)
   6-Phospho-D-gluconate + NAD+ -> CO2 + NADH + D-ribulose 5-phosphate(2-)  (cytosol)
   Genes: BINDI_RS00690 or BINDI_RS00720

15. gluconokinase (GNK), EC 2.7.1.12
   ATP + D-gluconate -> 6-Phospho-D-gluconate + ADP + H+  (cytosol)
   Genes: BINDI_RS00725

16. Ribokinase (RBK), EC 2.7.1.15
   ATP + D-ribose -> ADP + H+ + alpha-D-Ribose 5-phosphate  (cytosol)
   Genes: BINDI_RS04060

17. Phosphoribosylpyrophosphate Synthetase (PRPPS), EC 2.7.6.1
   ATP + alpha-D-Ribose 5-phosphate <-> AMP + H+ + 5-Phospho-alpha-D-ribose 1-diphosphate  (cytosol)
   Genes: BINDI_RS02805

18. D-Ribulokinase (RBK_D), EC 2.7.1.47
   ATP + D-ribulose -> ADP + H+ + D-ribulose 5-phosphate(2-)  (cytosol)
   Genes: BINDI_RS01375

19. L-ribulokinase (L-ribulose) (RBK_L1), EC 2.7.1.16
   ATP + L-Ribulose -> ADP + H+ + L-Ribulose 5-phosphate  (cytosol)
   Genes: BINDI_RS01375

20. Xylulokinase (XYLK), EC 2.7.1.17
   ATP + D-xylulose -> ADP + H+ + D-xylulose 5-phosphate(2-)  (cytosol)
   Genes: BINDI_RS02200